Organism: Sphingomonas adhaesiva. Proteins placed by automatic annotation (unreviewed entries).

Member: 3-hydroxyacyl-CoA dehydrogenase (EC 1.1.1.35). Genes: COA07_04230 (A0A2A4IE85)
  a (3S)-3-hydroxyacyl-CoA + NAD(+) = a 3-oxoacyl-CoA + NADH + H(+) [RHEA:22432]
Other members. Genes: COA07_04475 (A0A2A4I787)

Pathway: fatty acid beta-oxidation (lipid metabolism) in Sphingomonas adhaesiva.
